Organism: Actinomadura rubrisoli. Proteins placed by automatic annotation (unreviewed entries).

Sub-pathway: 2-hydroxy-3-oxobutyl phosphate from D-ribulose 5-phosphate
Step 1 of 1: 3,4-dihydroxy-2-butanone-4-phosphate synthase (EC 4.1.99.12); GTP cyclohydrolase II (EC 3.5.4.25). Genes: ribBA (E1298_32375, A0A4R5AQV2)
  D-ribulose 5-phosphate = (2S)-2-hydroxy-3-oxobutyl phosphate + formate + H(+) [RHEA:18457]
  GTP + 4 H2O = 2,5-diamino-6-hydroxy-4-(5-phosphoribosylamino)-pyrimidine + formate + 2 phosphate + 3 H(+) [RHEA:23704]

Sub-pathway: 5-amino-6-(D-ribitylamino)uracil from GTP
Step 1 of 4: GTP cyclohydrolase II (EC 3.5.4.25). Genes: ribA (E1298_31165, A0A4R5ATR1)
  GTP + 4 H2O = 2,5-diamino-6-hydroxy-4-(5-phosphoribosylamino)-pyrimidine + formate + 2 phosphate + 3 H(+) [RHEA:23704]

Sub-pathway: riboflavin from 2-hydroxy-3-oxobutyl phosphate and 5-amino-6-(D-ribitylamino)uracil
Step 1 of 2: 6,7-dimethyl-8-ribityllumazine synthase (EC 2.5.1.78). Genes: ribH (E1298_32380, A0A4R5ASA7)
  (2S)-2-hydroxy-3-oxobutyl phosphate + 5-amino-6-(D-ribitylamino)uracil = 6,7-dimethyl-8-(1-D-ribityl)lumazine + phosphate + 2 H2O + H(+) [RHEA:26152]

Not placed at a step:
Other members. Genes: ribD (E1298_30900, A0A4R5AW55)

Pathway: riboflavin biosynthesis (cofactor biosynthesis) in Actinomadura rubrisoli.
